Target: A0A7U3L4H9
Organism: Rattus norvegicus (translated from human by orthology)
Evidence: text mining, prediction, high-throughput screens or automatic expansion of pathway diagrams; not curated as such by hand
Identifier: A0A7U3L4H9

Text-mined or predicted regulation:
1. Transcription factors without a cited paper, each regulates transcription of A0A7U3L4H9: Egr1 [JASPAR, PAZAR, DoRothEA confidence C]; Fos [PAZAR, DoRothEA confidence D]; Mbd2 [ReMap, DoRothEA confidence D]